Tpo
Organism: Rattus norvegicus (translated from human by orthology)
Evidence: text mining, prediction, high-throughput screens or automatic expansion of pathway diagrams; not curated as such by hand
Identifier: F1LN48

Text-mined or predicted regulation:
1. A6HC66 induces transcription of Tpo [ExTRI; PMID 15705785, 18473128]
2. Nr4a1 (Nuclear receptor subfamily 4 group A member 1) induces transcription of Tpo [ExTRI; PMID 18682709, 21637535]
3. A6HDD5 induces transcription of Tpo [ExTRI; PMID 21450989]
4. A6JL60 induces transcription of Tpo [ExTRI; PMID 9111044]
5. Fli1 induces transcription of Tpo [ExTRI; PMID 9305885]
6. Hnf4a induces transcription of Tpo [ExTRI, PAZAR, DoRothEA confidence D; PMID 17400807]
7. Nfic induces transcription of Tpo [GEREDB; PMID 10329730]
8. Runx1 induces transcription of Tpo [ExTRI; PMID 16368886]
9. Tp53 (Cellular tumor antigen p53) induces transcription of Tpo [ExTRI, PAZAR, DoRothEA confidence D; PMID 8631011]
10. Usf2 induces transcription of Tpo [ExTRI; PMID 18718100]
11. Transcription factors without a cited paper, each regulates transcription of Tpo: A0A0G2JSI8, A0A8I6A7Z0, A6KCU0, Tfap2a [RegNetwork, TRED, DoRothEA confidence D]; A0A8I5ZMQ8, Esr1, Ets1, Gata3, Prdm14, Tfap2c, Zfp263 [PAZAR, DoRothEA confidence D]; Zkscan1 [ReMap, DoRothEA confidence D]